Oxidative phosphorylation in Clathrospora elynae

Class: Energy metabolism. Proteins placed by automatic annotation (unreviewed entries).

Other members. Genes: EJ02DRAFT_426735 (A0A6A5S9G1), EJ02DRAFT_429090 (A0A6A5SB94), EJ02DRAFT_452837 (A0A6A5T4K1), EJ02DRAFT_392475 (A0A6A5T602)
